Organism: Anditalea andensis. Proteins placed by automatic annotation (unreviewed entries).

Sub-pathway: AMP from ADP
Step 1 of 1: adenylate kinase (EC 2.7.4.3). Genes: adk (EL17_14700, A0A074KZ18)
  AMP + ATP = 2 ADP [RHEA:12973]

Pathway: AMP biosynthesis via salvage pathway (purine metabolism) in Anditalea andensis.
